(R)-mevalonate biosynthesis in Halorubrum xinjiangense

Class: Metabolic intermediate biosynthesis. Proteins placed by automatic annotation (unreviewed entries).

Sub-pathway: (R)-mevalonate from acetyl-CoA
Step 3 of 3: hydroxymethylglutaryl-CoA reductase (NADPH) (EC 1.1.1.34). Genes: SAMN04488067_104212 (A0A1G7L5M6)
  (R)-mevalonate + 2 NADP(+) + CoA = (3S)-3-hydroxy-3-methylglutaryl-CoA + 2 NADPH + 2 H(+) [RHEA:15989]
